A KEGG organism pathway
Organism: Rahnella sikkimica (Prokaryotes > Bacteria > Enterobacteria > Rahnella)
Derived from the reference map by orthology, which does not show that the pathway is active here.

## Reaction sequence 1
1. D-Fructose 6-phosphate => D-Glucosamine 6-phosphate. L-Glutamine + D-Fructose 6-phosphate <=> L-Glutamate + D-Glucosamine 6-phosphate (R00768, EC 2.6.1.16). Catalysed by glutamine---fructose-6-phosphate transaminase (isomerizing): BV494_16765.
2. D-Glucosamine 6-phosphate <=> alpha-D-Glucosamine 1-phosphate. alpha-D-Glucosamine 1-phosphate <=> D-Glucosamine 6-phosphate (R02060, EC 5.4.2.10). Catalysed by phosphoglucosamine mutase: BV494_14345.
3. alpha-D-Glucosamine 1-phosphate => N-Acetyl-alpha-D-glucosamine 1-phosphate. Acetyl-CoA + alpha-D-Glucosamine 1-phosphate <=> CoA + N-Acetyl-alpha-D-glucosamine 1-phosphate (R05332, EC 2.3.1.157). Catalysed by bifunctional UDP-N-acetylglucosamine pyrophosphorylase / glucosamine-1-phosphate N-acetyltransferase: BV494_16770.
4. N-Acetyl-alpha-D-glucosamine 1-phosphate => UDP-N-acetyl-alpha-D-glucosamine. UTP + N-Acetyl-alpha-D-glucosamine 1-phosphate <=> Diphosphate + UDP-N-acetyl-alpha-D-glucosamine (R00416, EC 2.7.7.23). Catalysed by bifunctional UDP-N-acetylglucosamine pyrophosphorylase / glucosamine-1-phosphate N-acetyltransferase: BV494_16770.
5. UDP-N-acetyl-alpha-D-glucosamine => UDP-N-acetyl-3-(1-carboxyvinyl)-D-glucosamine. Phosphoenolpyruvate + UDP-N-acetyl-alpha-D-glucosamine <=> UDP-N-acetyl-3-(1-carboxyvinyl)-D-glucosamine + Orthophosphate (R00660, EC 2.5.1.7). Catalysed by UDP-N-acetylglucosamine 1-carboxyvinyltransferase: BV494_19130.
6. UDP-N-acetyl-3-(1-carboxyvinyl)-D-glucosamine => UDP-N-acetylmuramate. UDP-N-acetylmuramate + NAD+ <=> UDP-N-acetyl-3-(1-carboxyvinyl)-D-glucosamine + NADH + H+ (R03191, EC 1.3.1.98). Catalysed by UDP-N-acetylmuramate dehydrogenase: BV494_18280. Alternatively: UDP-N-acetylmuramate + NADP+ <=> UDP-N-acetyl-3-(1-carboxyvinyl)-D-glucosamine + NADPH + H+ (R03192, EC 1.3.1.98). Catalysed by UDP-N-acetylmuramate dehydrogenase: BV494_18280.

## Reaction sequence 2
1. alpha-D-Glucose => alpha-D-Glucose 6-phosphate. ATP + alpha-D-Glucose <=> ADP + alpha-D-Glucose 6-phosphate (R01786, EC 2.7.1.2). Catalysed by glucokinase: BV494_00945.
2. alpha-D-Glucose 6-phosphate <=> D-Glucose 1-phosphate. D-Glucose 1-phosphate <=> alpha-D-Glucose 6-phosphate (R00959, EC 5.4.2.2). Catalysed by phosphoglucomutase: BV494_10975.
3. D-Glucose 1-phosphate <=> UDP-glucose. UTP + D-Glucose 1-phosphate <=> Diphosphate + UDP-glucose (R00289, EC 2.7.7.9). Catalysed by UTP--glucose-1-phosphate uridylyltransferase: BV494_08110.

## Reaction sequence 3
1. D-Fructose 6-phosphate <=> D-Mannose 6-phosphate. D-Mannose 6-phosphate <=> D-Fructose 6-phosphate (R00772, EC 5.3.1.8). Catalysed by mannose-6-phosphate isomerase: BV494_06010.
2. D-Mannose 6-phosphate <=> D-Mannose 1-phosphate (R01818, EC 5.4.2.8). Catalysed by phosphomannomutase: BV494_19900.
3. D-Mannose 1-phosphate <=> GDP-mannose. GTP + D-Mannose 1-phosphate <=> Diphosphate + GDP-mannose (R00885, EC 2.7.7.13). Catalysed by mannose-1-phosphate guanylyltransferase: BV494_12830, BV494_19905.

## Reaction sequence 4
1. alpha-D-Galactose => alpha-D-Galactose 1-phosphate. ATP + alpha-D-Galactose <=> ADP + alpha-D-Galactose 1-phosphate (R01092, EC 2.7.1.6). Catalysed by galactokinase: BV494_10705.
2. alpha-D-Galactose 1-phosphate <=> UDP-alpha-D-galactose. UDP-glucose + alpha-D-Galactose 1-phosphate <=> D-Glucose 1-phosphate + UDP-alpha-D-galactose (R00955, EC 2.7.7.12). Catalysed by UDPglucose--hexose-1-phosphate uridylyltransferase: BV494_10700.

## Reaction sequence 5
1. UDP-glucose => UDP-glucuronate. UDP-glucose + H2O + 2 NAD+ <=> UDP-glucuronate + 2 NADH + 2 H+ (R00286, EC 1.1.1.22). Catalysed by UDPglucose 6-dehydrogenase: BV494_03610.
2. UDP-glucuronate <=> UDP-D-galacturonate (R01385, EC 5.1.3.6). Catalysed by UDP-glucuronate 4-epimerase: BV494_03615.

## Further reactions
  1,6-Anhydro-N-acetyl-beta-muramate => N-Acetylmuramic acid 6-phosphate. ATP + 1,6-Anhydro-N-acetyl-beta-muramate + H2O <=> ADP + N-Acetylmuramic acid 6-phosphate (R12755, EC 2.7.1.170). Catalysed by anhydro-N-acetylmuramic acid kinase: BV494_08645.
  UDP-glucose <=> UDP-alpha-D-galactose (R00291, EC 5.1.3.2). Catalysed by UDP-glucose 4-epimerase: BV494_10695.
  D-Glucosamine 6-phosphate => D-Fructose 6-phosphate. D-Glucosamine 6-phosphate + H2O <=> D-Fructose 6-phosphate + Ammonia (R00765, EC 3.5.99.6). Catalysed by glucosamine-6-phosphate deaminase: BV494_11030.
  UDP-N-acetyl-alpha-D-glucosamine <=> UDP-N-acetyl-D-mannosamine (R00420, EC 5.1.3.14). Catalysed by UDP-N-acetylglucosamine 2-epimerase (non-hydrolysing): BV494_17735.
  N-Acetyl-D-glucosamine 6-phosphate => D-Glucosamine 6-phosphate. N-Acetyl-D-glucosamine 6-phosphate + H2O <=> D-Glucosamine 6-phosphate + Acetate (R02059, EC 3.5.1.25). Catalysed by N-acetylglucosamine-6-phosphate deacetylase: BV494_11035.
  N-Acetyl-D-glucosamine => N-Acetyl-D-glucosamine 6-phosphate. Protein N(pi)-phospho-L-histidine + N-Acetyl-D-glucosamine <=> Protein histidine + N-Acetyl-D-glucosamine 6-phosphate (R05199, EC 2.7.1.193). Catalysed by sugar PTS system EIIA component: BV494_00780; N-acetylglucosamine PTS system EIICBA or EIICB component: BV494_11025.
  Chitobiose => N-Acetyl-D-glucosamine. Chitobiose + H2O <=> 2 N-Acetyl-D-glucosamine (R00022, EC 3.2.1.52). Catalysed by beta-N-acetylhexosaminidase: BV494_09655.
  N-Acetylmuramic acid 6-phosphate <=> N-Acetyl-D-glucosamine 6-phosphate. (R)-Lactate + N-Acetyl-D-glucosamine 6-phosphate <=> N-Acetylmuramic acid 6-phosphate + H2O (R08555, EC 4.2.1.126). Catalysed by N-acetylmuramic acid 6-phosphate etherase: BV494_12195.
  N-Acetylmuramate => N-Acetylmuramic acid 6-phosphate. N-Acetylmuramate + Protein N(pi)-phospho-L-histidine <=> N-Acetylmuramic acid 6-phosphate + Protein histidine (R08559, EC 2.7.1.192). Catalysed by sugar PTS system EIIA component: BV494_00780.
  alpha-D-Glucose 6-phosphate <=> beta-D-Fructose 6-phosphate (R02740, EC 5.3.1.9). Catalysed by glucose-6-phosphate isomerase: BV494_18545.
  alpha-D-Glucose 6-phosphate <=> D-Fructose 6-phosphate (R13199, EC 5.3.1.9). Catalysed by glucose-6-phosphate isomerase: BV494_18545.
  D-Glucose 1-phosphate <=> ADP-glucose. ATP + D-Glucose 1-phosphate <=> Diphosphate + ADP-glucose (R00948, EC 2.7.7.27). Catalysed by glucose-1-phosphate adenylyltransferase: BV494_15690.
  D-Glucose 1-phosphate => dTDP-glucose. dTTP + D-Glucose 1-phosphate <=> Diphosphate + dTDP-glucose (R02328, EC 2.7.7.24). Catalysed by glucose-1-phosphate thymidylyltransferase: BV494_17750.
  D-Mannose => D-Mannose 6-phosphate. Protein N(pi)-phospho-L-histidine + D-Mannose <=> Protein histidine + D-Mannose 6-phosphate (R02630, EC 2.7.1.191). Catalysed by mannose PTS system EIIAB component: BV494_09415; mannose PTS system EIIC component: BV494_09420; mannose PTS system EIID component: BV494_09425.
  D-Fructose => D-Fructose 6-phosphate. ATP + D-Fructose <=> ADP + D-Fructose 6-phosphate (R00760, EC 2.7.1.4). Catalysed by fructokinase: BV494_12085, BV494_22085.
  D-Glucose => alpha-D-Glucose 6-phosphate. Protein N(pi)-phospho-L-histidine + D-Glucose <=> Protein histidine + alpha-D-Glucose 6-phosphate (R02738, EC 2.7.1.199). Catalysed by sugar PTS system EIIA component: BV494_00780; glucose PTS system EIICB or EIICBA component: BV494_09680; maltose/glucose PTS system EIICB component: BV494_06180, BV494_20970.

Name of this pathway: Amino sugar and nucleotide sugar metabolism - Rahnella sikkimica
KEGG pathway rox00520
Class: Metabolism > Glycan biosynthesis and metabolism

## Modules complete in this genome
  UDP-Glc biosynthesis, Glc => UDP-Glc (M00549)
  UDP-Gal biosynthesis, Gal => UDP-Gal (M00554)
  UDP-GlcNAc biosynthesis, prokaryotes, Fru-6P => UDP-GlcNAc (M00909)
  UDP-MurNAc biosynthesis, Fru-6P => UDP-MurNAc (M00995)
  UDP-GlcA/GalA biosynthesis, UDP-Glc => UDP-GlcA => UDP-GalA (M00999)
  GDP-Man biosynthesis, Fru-6P => GDP-Man (M01000)
